Pathway: Hippo signaling pathway - multiple species - Gasterosteus aculeatus (three-spined stickleback)
KEGG pathway gat04392
Organism: Gasterosteus aculeatus (three-spined stickleback) (Eukaryotes > Animals > Fishes > other Teleostei)
Genes are placed on KEGG's reference pathway by orthology. The organism may not use every step.
Class: Environmental Information Processing > Signal transduction

Interactions and regulation (reference wiring, genes placed by orthology)
  Key: -> activation, -| inhibition, => induced expression, =| repressed expression, --- binding, -+- dissociation, ..> indirect effect, -/- lost interaction, ... state change.
  rassf1/120834690 [RASSF1] -> stk3
  stk3 -> lats1/lats2; mob1a/120831591 [MOB1] (phosphorylation)
  rassf6 -| stk3
  csnk1e/120828128 [CSNK1E] -> the complex of wwc1 + nf2b/nf2a + frmd6/120819620 [FRMD1]/zgc:172136 (indirect effect)
  wwc1 -> the complex of sav1 + stk3 (indirect effect)
  rassf4a/rassf2b -| stk3
  ajuba -| sav1; lats1/lats2
  csnk1e/120828128 [CSNK1E] -> the complex of wwc1 + nf2b/nf2a (indirect effect)
  wwc1 -> the complex of sav1 + stk3 (indirect effect)
  pak1 -> tead1a group (tead1a, tead3a, tead3b, tead1b, 120809313 [TEAD], 120812756 [TEAD]) (indirect effect)

Genes
  pak1 (120824101): serine/threonine-protein kinase PAK 1 [K04409; EC 2.7.11.1]
  stk3 (120826522): serine/threonine kinase 3 [K04412]
  mob1a (120830613): MOB kinase activator 1 [K06685]
  120831591: MOB kinase activator 1 [K06685]
  lats1 (120807851): serine/threonine-protein kinase LATS1 isoform X1 [K08791; EC 2.7.11.1]
  lats2 (120833491): serine/threonine-protein kinase LATS2 [K08791; EC 2.7.11.1]
  csnk1e (120819014): casein kinase I [K08960; EC 2.7.11.1]
  120828128: casein kinase I [K08960; EC 2.7.11.1]
  120809313: transcriptional enhancer factor TEF-3-like [K09448]
  tead1a (120809526): transcriptional enhancer factor TEF-1a isoform X1 [K09448]
  120812756: transcriptional enhancer factor TEF-1-like isoform X1 [K09448]
  tead3a (120829580): transcriptional enhancer factor TEF-5 isoform X1 [K09448]
  tead3b (120834740): TEA domain family member 3 b isoform X1 [K09448]
  tead1b (120834801): transcriptional enhancer factor TEF-1 isoform X1 [K09448]
  120834690: Ras association domain-containing protein 1 [K09850]
  rassf1 (120835816): Ras association domain-containing protein 1 [K09850]
  rassf4a (120820655): Ras association domain-containing protein 2/4 [K09851]
  rassf2b (120830381): Ras association domain-containing protein 2/4 [K09851]
  rassf6 (120832046): Ras association domain-containing protein 6 [K09854]
  ajuba (120822129): LIM domain-containing protein ajuba [K16682]
  nf2b (120821771): neurofibromin 2b (merlin) isoform X1 [K16684]
  nf2a (120830467): LOW QUALITY PROTEIN: neurofibromin 2a (merlin) [K16684]
  wwc1 (120822202): protein KIBRA [K16685]
  sav1 (120833356): scaffold protein salvador [K16686]
  120819620: FERM domain-containing protein 1 [K16821]
  zgc:172136 (120821140): FERM domain-containing protein 1 [K16821]
  frmd6 (120832655): FERM domain-containing protein 6 [K16822]
